Pathway: Thiamine metabolism - Methylobacterium organophilum
KEGG pathway mog00730
Organism: Methylobacterium organophilum (Prokaryotes > Bacteria > Alphaproteobacteria > Methylobacterium)
Projected from a reference pathway through KEGG orthologs, so not all of it need apply to this organism.
Class: Metabolism > Metabolism of cofactors and vitamins

Thiamine biosynthesis, prokaryotes, AIR (+ DXP/glycine) => TMP/TPP (module M00895, partly present):
1) Sulfur-carrier protein => Adenylyl-[sulfur-carrier protein]. Reaction R07459. No gene is listed for this step.
2) Adenylyl-[sulfur-carrier protein] => Thiocarboxy-[sulfur-carrier protein]. Reaction R07461. No gene is listed for this step.
3) New starting compound: Glycine => Iminoglycine. Glycine + Oxygen <=> Iminoglycine + Hydrogen peroxide (R07463, EC 1.4.3.19). Catalysed by glycine oxidase: thiO (MMB17_02630).
4) 1-Deoxy-D-xylulose 5-phosphate + Iminoglycine + Thiocarboxy-[sulfur-carrier protein] => 2-[(2R,5Z)-2-Carboxy-4-methylthiazol-5(2H)-ylidene]ethyl phosphate. 1-Deoxy-D-xylulose 5-phosphate + Iminoglycine + Thiocarboxy-[sulfur-carrier protein] <=> 2-[(2R,5Z)-2-Carboxy-4-methylthiazol-5(2H)-ylidene]ethyl phosphate + Sulfur-carrier protein + 2 H2O (R10247, EC 2.8.1.10). Catalysed by thiazole synthase: MMB17_02620.
5) 2-[(2R,5Z)-2-Carboxy-4-methylthiazol-5(2H)-ylidene]ethyl phosphate => 2-(2-Carboxy-4-methylthiazol-5-yl)ethyl phosphate. Reaction R09977. No gene is listed for this step.
6) New starting compound: Aminoimidazole ribotide => 4-Amino-2-methyl-5-(phosphooxymethyl)pyrimidine. Aminoimidazole ribotide + S-Adenosyl-L-methionine <=> 4-Amino-2-methyl-5-(phosphooxymethyl)pyrimidine + 5'-Deoxyadenosine + L-Methionine + Formate + CO (R03472, EC 4.1.99.17). Catalysed by phosphomethylpyrimidine synthase: thiC (MMB17_15920).
7) 4-Amino-2-methyl-5-(phosphooxymethyl)pyrimidine => 4-Amino-5-hydroxymethyl-2-methylpyrimidine diphosphate. ATP + 4-Amino-2-methyl-5-(phosphooxymethyl)pyrimidine <=> ADP + 4-Amino-5-hydroxymethyl-2-methylpyrimidine diphosphate (R04509, EC 2.7.4.7). Catalysed by hydroxymethylpyrimidine/phosphomethylpyrimidine kinase: thiD (MMB17_17330).
8) 4-Amino-5-hydroxymethyl-2-methylpyrimidine diphosphate + 2-(2-Carboxy-4-methylthiazol-5-yl)ethyl phosphate => Thiamin monophosphate. 4-Amino-5-hydroxymethyl-2-methylpyrimidine diphosphate + 2-(2-Carboxy-4-methylthiazol-5-yl)ethyl phosphate <=> Thiamin monophosphate + Diphosphate + CO2 (R10712, EC 2.5.1.3). Catalysed by thiamine-phosphate pyrophosphorylase: MMB17_02615, thiE (MMB17_17325), MMB17_23695.
9) Thiamin monophosphate => Thiamin diphosphate. ATP + Thiamin monophosphate <=> ADP + Thiamin diphosphate (R00617, EC 2.7.4.16). Catalysed by thiamine-monophosphate kinase: thiL (MMB17_20355).

Thiamine salvage pathway, HMP/HET => TMP (module M00899, partly present):
1) 5-(2-Hydroxyethyl)-4-methylthiazole => 4-Methyl-5-(2-phosphooxyethyl)thiazole. Reaction R04448. No gene is listed for this step.
2) New starting compound: 4-Amino-5-hydroxymethyl-2-methylpyrimidine => 4-Amino-2-methyl-5-(phosphooxymethyl)pyrimidine. ATP + 4-Amino-5-hydroxymethyl-2-methylpyrimidine <=> ADP + 4-Amino-2-methyl-5-(phosphooxymethyl)pyrimidine (R03471, EC 2.7.1.49). Catalysed by hydroxymethylpyrimidine/phosphomethylpyrimidine kinase: thiD.
3) 4-Amino-2-methyl-5-(phosphooxymethyl)pyrimidine => 4-Amino-5-hydroxymethyl-2-methylpyrimidine diphosphate. Reaction R04509 (thiD), as in step 7 of module M00895.
4) 4-Amino-5-hydroxymethyl-2-methylpyrimidine diphosphate + 4-Methyl-5-(2-phosphooxyethyl)thiazole => Thiamin monophosphate. 4-Amino-5-hydroxymethyl-2-methylpyrimidine diphosphate + 4-Methyl-5-(2-phosphooxyethyl)thiazole <=> Diphosphate + Thiamin monophosphate (R03223, EC 2.5.1.3). Catalysed by thiamine-phosphate pyrophosphorylase: MMB17_02615, thiE, MMB17_23695.

Further reactions:
  Thiamin diphosphate => Thiamin triphosphate. Thiamin diphosphate + ADP <=> Thiamin triphosphate + AMP (R11319, EC 2.7.4.3). Catalysed by adenylate kinase: MMB17_16255.
  D-Glyceraldehyde 3-phosphate + Pyruvate => 1-Deoxy-D-xylulose 5-phosphate. Pyruvate + D-Glyceraldehyde 3-phosphate <=> 1-Deoxy-D-xylulose 5-phosphate + CO2 (R05636, EC 2.2.1.7). Catalysed by 1-deoxy-D-xylulose-5-phosphate synthase: dxs (MMB17_13725), dxs (MMB17_16720).
  [Enzyme]-cysteine + L-Cysteine => [Enzyme]-S-sulfanylcysteine. [Enzyme]-cysteine + L-Cysteine <=> [Enzyme]-S-sulfanylcysteine + L-Alanine (R07460, EC 2.8.1.7). Catalysed by cysteine desulfurase: MMB17_21550.
